A KEGG organism pathway
Organism: Aspergillus nidulans (Eukaryotes > Fungi > Ascomycetes > Eurotiomycetes)
Projected from a reference pathway through KEGG orthologs, so not all of it need apply to this organism.

Reaction sequence 1:
1. alpha-D-Glucose => alpha-D-Glucose 6-phosphate. ATP + alpha-D-Glucose <=> ADP + alpha-D-Glucose 6-phosphate (R01786, EC 2.7.1.1). Catalysed by hexokinase: ANIA_07459, ANIA_02638, ANIA_04255.
2. alpha-D-Glucose 6-phosphate <=> D-Fructose 6-phosphate (R13199, EC 5.3.1.9). Catalysed by glucose-6-phosphate isomerase: ANIA_06037.
3. D-Fructose 6-phosphate => D-Fructose 1,6-bisphosphate. ATP + D-Fructose 6-phosphate <=> ADP + D-Fructose 1,6-bisphosphate (R00756, EC 2.7.1.11). Catalysed by 6-phosphofructokinase 1: ANIA_03223.
4. D-Fructose 1,6-bisphosphate <=> Glycerone phosphate + D-Glyceraldehyde 3-phosphate (R01068, EC 4.1.2.13). Catalysed by fructose-bisphosphate aldolase, class II: ANIA_01888, ANIA_02334, ANIA_02875.
5. Glycerone phosphate <=> D-Glyceraldehyde 3-phosphate. D-Glyceraldehyde 3-phosphate <=> Glycerone phosphate (R01015, EC 5.3.1.1). Catalysed by triosephosphate isomerase (TIM): ANIA_06900, ANIA_05908.
6. D-Glyceraldehyde 3-phosphate <=> 3-Phospho-D-glyceroyl phosphate. D-Glyceraldehyde 3-phosphate + Orthophosphate + NAD+ <=> 3-Phospho-D-glyceroyl phosphate + NADH + H+ (R01061, EC 1.2.1.12). Catalysed by glyceraldehyde 3-phosphate dehydrogenase (phosphorylating): ANIA_02583, ANIA_08041.
7. 3-Phospho-D-glyceroyl phosphate <=> 3-Phospho-D-glycerate. ATP + 3-Phospho-D-glycerate <=> ADP + 3-Phospho-D-glyceroyl phosphate (R01512, EC 2.7.2.3). Catalysed by phosphoglycerate kinase: ANIA_01246.
8. 3-Phospho-D-glycerate <=> 2-Phospho-D-glycerate. 2-Phospho-D-glycerate <=> 3-Phospho-D-glycerate (R01518, EC 5.4.2.12). Catalysed by 2,3-bisphosphoglycerate-independent phosphoglycerate mutase: ANIA_03059.
9. 2-Phospho-D-glycerate <=> Phosphoenolpyruvate. 2-Phospho-D-glycerate <=> Phosphoenolpyruvate + H2O (R00658, EC 4.2.1.11). Catalysed by enolase 1/2/3: ANIA_05746.
10. Phosphoenolpyruvate => Pyruvate. ATP + Pyruvate <=> ADP + Phosphoenolpyruvate (R00200, EC 2.7.1.40). Catalysed by pyruvate kinase: ANIA_05210.

Reaction sequence 2:
1. Oxaloacetate => Phosphoenolpyruvate. ATP + Oxaloacetate <=> ADP + Phosphoenolpyruvate + CO2 (R00341, EC 4.1.1.49). Catalysed by phosphoenolpyruvate carboxykinase (ATP): ANIA_01918.
2. Phosphoenolpyruvate <=> 2-Phospho-D-glycerate. Reaction R00658 (ANIA_05746), as in step 9 of reaction sequence 1.
3. 2-Phospho-D-glycerate <=> 3-Phospho-D-glycerate. Reaction R01518 (ANIA_03059), as in step 8 of reaction sequence 1.
4. 3-Phospho-D-glycerate <=> 3-Phospho-D-glyceroyl phosphate. Reaction R01512 (ANIA_01246), as in step 7 of reaction sequence 1.
5. 3-Phospho-D-glyceroyl phosphate <=> D-Glyceraldehyde 3-phosphate. Reaction R01061 (ANIA_02583, ANIA_08041), as in step 6 of reaction sequence 1.
6. D-Glyceraldehyde 3-phosphate <=> Glycerone phosphate. Reaction R01015 (ANIA_06900, ANIA_05908), as in step 5 of reaction sequence 1.
7. Glycerone phosphate + D-Glyceraldehyde 3-phosphate <=> D-Fructose 1,6-bisphosphate. Reaction R01068 (ANIA_01888, ANIA_02334, ANIA_02875), as in step 4 of reaction sequence 1.
8. D-Fructose 1,6-bisphosphate => D-Fructose 6-phosphate. D-Fructose 1,6-bisphosphate + H2O <=> D-Fructose 6-phosphate + Orthophosphate (R00762, EC 3.1.3.11). Catalysed by fructose-1,6-bisphosphatase I: ANIA_05604.

Further reactions:
* Pyruvate + Thiamin diphosphate => 2-(alpha-Hydroxyethyl)thiamine diphosphate. Pyruvate + Thiamin diphosphate <=> 2-(alpha-Hydroxyethyl)thiamine diphosphate + CO2 (R00014, EC 1.2.4.1, 4.1.1.1). Catalysed by pyruvate dehydrogenase E1 component subunit alpha: ANIA_05162; pyruvate dehydrogenase E1 component subunit beta: ANIA_09403; pyruvate decarboxylase: ANIA_04888, ANIA_08396.
* 2-(alpha-Hydroxyethyl)thiamine diphosphate + Enzyme N6-(lipoyl)lysine <=> [Dihydrolipoyllysine-residue acetyltransferase] S-acetyldihydrolipoyllysine + Thiamin diphosphate (R03270, EC 1.2.4.1). Catalysed by pyruvate dehydrogenase E1 component subunit alpha: ANIA_05162; pyruvate dehydrogenase E1 component subunit beta: ANIA_09403.
* [Dihydrolipoyllysine-residue acetyltransferase] S-acetyldihydrolipoyllysine <=> Acetyl-CoA + Enzyme N6-(dihydrolipoyl)lysine. Acetyl-CoA + Enzyme N6-(dihydrolipoyl)lysine <=> CoA + [Dihydrolipoyllysine-residue acetyltransferase] S-acetyldihydrolipoyllysine (R02569, EC 2.3.1.12). Catalysed by pyruvate dehydrogenase E2 component (dihydrolipoyllysine-residue acetyltransferase): ANIA_06708.
* alpha-D-Glucose <=> beta-D-Glucose (R01602, EC 5.1.3.3). Catalysed by aldose 1-epimerase: ANIA_03184, ANIA_03432.
* beta-D-Glucose => beta-D-Glucose 6-phosphate. ATP + beta-D-Glucose <=> ADP + beta-D-Glucose 6-phosphate (R01600, EC 2.7.1.1). Catalysed by hexokinase: ANIA_07459, ANIA_02638, ANIA_04255.
* alpha-D-Glucose 6-phosphate <=> beta-D-Glucose 6-phosphate (R02739, EC 5.1.3.15, 5.3.1.9). Catalysed by glucose-6-phosphate 1-epimerase: ANIA_10222; glucose-6-phosphate isomerase: ANIA_06037.
* alpha-D-Glucose 6-phosphate <=> beta-D-Fructose 6-phosphate (R02740, EC 5.3.1.9). Catalysed by glucose-6-phosphate isomerase: ANIA_06037.
* Acetate => Acetyl-CoA. ATP + Acetate + CoA <=> AMP + Diphosphate + Acetyl-CoA (R00235, EC 6.2.1.1). Catalysed by acetyl-CoA synthetase: ANIA_05626.
* 2-(alpha-Hydroxyethyl)thiamine diphosphate => Acetaldehyde. Acetaldehyde + Thiamin diphosphate <=> 2-(alpha-Hydroxyethyl)thiamine diphosphate (R00755, EC 4.1.1.1). Catalysed by pyruvate decarboxylase: ANIA_04888, ANIA_08396.
* Acetaldehyde <=> Acetate. Acetaldehyde + NAD+ + H2O <=> Acetate + NADH + H+ (R00710, EC 1.2.1.3). Catalysed by aldehyde dehydrogenase (NAD+): ANIA_08985, ANIA_09034, ANIA_00554, ANIA_01689, ANIA_04054, ANIA_04126, ANIA_05435.
* Ethanol <=> Acetaldehyde. Ethanol + NADP+ <=> Acetaldehyde + NADPH + H+ (R00746, EC 1.1.1.2). Catalysed by alcohol dehydrogenase (NADP+): ANIA_02860, ANIA_03030.
* Ethanol <=> Acetaldehyde. Ethanol + NAD+ <=> Acetaldehyde + NADH + H+ (R00754, EC 1.1.1.1). Catalysed by S-(hydroxymethyl)glutathione dehydrogenase / alcohol dehydrogenase: ANIA_07632; alcohol dehydrogenase, propanol-preferring: ANIA_08979, ANIA_00024, ANIA_02061, ANIA_02286, ANIA_03741.
* D-Glucose 1-phosphate <=> alpha-D-Glucose 6-phosphate (R00959, EC 5.4.2.2). Catalysed by phosphoglucomutase: ANIA_04591, ANIA_02867.

Compounds on the reference map, across all species:
Pyruvate; Acetyl-CoA; D-Glucose; Acetate; Oxaloacetate; Thiamin diphosphate; Phosphoenolpyruvate; Acetaldehyde; D-Fructose 6-phosphate; D-Glucose 1-phosphate; Glycerone phosphate; D-Glyceraldehyde 3-phosphate; (S)-Lactate; 3-Phospho-D-glycerate; beta-D-Glucose; 3-Phospho-D-glyceroyl phosphate; alpha-D-Glucose; D-Fructose 1,6-bisphosphate; Ethanol; 2-Phospho-D-glycerate; alpha-D-Glucose 6-phosphate; 2,3-Bisphospho-D-glycerate; beta-D-Glucose 6-phosphate; Salicin; 2-(alpha-Hydroxyethyl)thiamine diphosphate; Arbutin; Arbutin 6-phosphate; Salicin 6-phosphate; Enzyme N6-(lipoyl)lysine; Enzyme N6-(dihydrolipoyl)lysine; [Dihydrolipoyllysine-residue acetyltransferase] S-acetyldihydrolipoyllysine

The pathway described above: Glycolysis / Gluconeogenesis - Aspergillus nidulans
KEGG pathway ani00010
Class: Metabolism > Carbohydrate metabolism

Glycolysis is the process of converting glucose into pyruvate and generating small amounts of ATP (energy) and NADH (reducing power). It is a central pathway that produces important precursor metabolites: six-carbon compounds of glucose-6P and fructose-6P and three-carbon compounds of glycerone-P, glyceraldehyde-3P, glycerate-3P, phosphoenolpyruvate, and pyruvate. Acetyl-CoA, another important precursor metabolite, is produced by oxidative decarboxylation of pyruvate. When the enzyme genes of this pathway are examined in completely sequenced genomes, the reaction steps of three-carbon compounds from glycerone-P to pyruvate form a conserved core module, which is found in almost all organisms and which sometimes contains operon structures in bacterial genomes. Gluconeogenesis is a synthesis pathway of glucose from noncarbohydrate precursors. It is essentially a reversal of glycolysis with minor variations of alternative paths.

Modules complete in this genome:
* Glycolysis, core module involving three-carbon compounds (M00002)
* Gluconeogenesis, oxaloacetate => fructose-6P (M00003)
* Glycolysis (Embden-Meyerhof pathway), glucose => pyruvate (M00001)

Related pathways:
* Citrate cycle (TCA cycle); Pentose phosphate pathway; Starch and sucrose metabolism; Pyruvate metabolism; Propanoate metabolism; Carbon fixation by Calvin cycle
